Valine, leucine, and isoleucine metabolism in Cellulomonas timonensis DSM 100699
Subsystem of AGORA2 Cellulomonas timonensis DSM 100699, a genome-scale metabolic model of Cellulomonas timonensis DSM 100699, version 2.01. It holds 26 reactions and 23 genes.

- (R)-2,3-Dihydroxy-3-methylpentanoate + NADP+ <=> (R)-3-Hydroxy-3-methyl-2-oxopentanoate + H+ + NADPH in the cytosol. (R)-2,3-Dihydroxy-3-methylpentanoate:NADP+ oxidoreductase (EC 1.1.1.86), encoded by BN3788_RS13880. MetaNetX MNXR83171.
- (R)-2,3-Dihydroxy-3-methylbutanoate => 3-methyl-2-oxobutanoate + H2O in the cytosol. dihydroxy-acid dehydratase (2,3-dihydroxy-3-methylbutanoate) (EC 4.2.1.9), encoded by BN3788_RS13860 or BN3788_RS16615. MetaNetX MNXR68691.
- 3-methyl-2-oxobutanoate + H+ + Thiamine diphosphate => 2-Methyl-1-hydroxypropyl-TPP + CO2 in the cytosol. Branched-chain alpha-keto acid dehydrogenase, E1 component, beta subunit (EC 1.2.4.4), encoded by BN3788_RS07250 and BN3788_RS07245. MetaNetX MNXR75110.
- 2-Methyl-1-hydroxypropyl-TPP + lipoamide <=> S-(2-Methylpropanoyl)-dihydrolipoamide + Thiamine diphosphate in the cytosol. LPAMMPT (EC 1.2.4.4), encoded by BN3788_RS07250 and BN3788_RS07245. MetaNetX MNXR80306.
- 3-methyl-2-oxopentanoate + H+ + Thiamine diphosphate => 2-Methyl-1-hydroxybutyl-TPP + CO2 in the cytosol. 3 methyl 2 oxopentanoate decarboxylase (EC 1.2.4.4), encoded by BN3788_RS07250 and BN3788_RS07245. MetaNetX MNXR80308.
- 2-Methyl-1-hydroxybutyl-TPP + lipoamide <=> S-(2-Methylbutanoyl)-dihydrolipoamide + Thiamine diphosphate in the cytosol. LPAMMBT2 (EC 1.2.4.4), encoded by BN3788_RS07245 and BN3788_RS07250. MetaNetX MNXR80309.
- 4-methyl-2-oxopentanoate + H+ + Thiamine diphosphate => 3-Methyl-1-hydroxybutyl-TPP + CO2 in the cytosol. 4-methyl-2-oxopentanoate decarboxylase (EC 1.2.4.4), encoded by BN3788_RS07250 and BN3788_RS07245. MetaNetX MNXR75112.
- 3-Methyl-1-hydroxybutyl-TPP + lipoamide <=> S-(3-Methylbutanoyl)-dihydrolipoamide + Thiamine diphosphate in the cytosol. LPAMMBT (EC 1.2.4.4), encoded by BN3788_RS07245 and BN3788_RS07250. MetaNetX MNXR80307.
- 2-Oxobutanoate + Hydroxy ethyl Thiamin diphosphate <=> (S)-2-Aceto-2-hydroxybutanoate + Thiamine diphosphate in the cytosol. (S)-2-Aceto-2-hydroxybutanoate pyruvate-lyase (carboxylating) (EC 2.2.1.6), encoded by BN3788_RS13865 and BN3788_RS13875. MetaNetX MNXR79679.
- H+ + Pyruvate + Thiamine diphosphate => CO2 + Hydroxy ethyl Thiamin diphosphate in the cytosol. pyruvatethiamin diphosphate acetaldehydetransferase (EC 2.2.1.6), encoded by (BN3788_RS13865 and BN3788_RS13875) or BN3788_RS14905. MetaNetX MNXR73600.
- S-Acetyldihydrolipoamide + Thiamine diphosphate => Hydroxy ethyl Thiamin diphosphate + lipoamide in the cytosol. Lipoamide synthase (EC 1.2.4.1), encoded by BN3788_RS14905. MetaNetX MNXR79609.
- 3-Carboxy-3-hydroxy-4-methylpentanoate + CoA + H+ <=> 3-methyl-2-oxobutanoate + Acetyl-CoA + H2O in the cytosol. 3-methyl-2-oxobutanoate synthase (EC 2.3.3.13, 4.1.3.12), encoded by BN3788_RS14685. MetaNetX MNXR3135.
- 2-Oxoglutarate + L-valine <=> 3-methyl-2-oxobutanoate + L-glutamate in the cytosol. Valine Transaminase (EC 2.6.1.42, 2.6.1.6), encoded by BN3788_RS13895. KEGG R01214; MetaNetX MNXR96230.
- Pyruvate + L-valine <=> 3-methyl-2-oxobutanoate + L-alanine in the cytosol. Valine-pyruvate aminotransferase, reversible (EC 2.6.1.66), encoded by BN3788_RS06065. MetaNetX MNXR5342.
- 2-Oxoglutarate + L-isoleucine <=> 3-methyl-2-oxopentanoate + L-glutamate in the cytosol. Isoleucine Transaminase (EC 2.6.1.42), encoded by BN3788_RS13895. Rhea 24804; KEGG R02199; MetaNetX MNXR96228.
- 2-Oxoglutarate + L-leucine <=> 4-methyl-2-oxopentanoate + L-glutamate in the cytosol. Leucine Transaminase (EC 2.6.1.42, 2.6.1.6, 2.6.1.67), encoded by BN3788_RS13895. Rhea 18324; KEGG R01090; MetaNetX MNXR96229.
- (R)-2,3-Dihydroxy-3-methylpentanoate => 3-methyl-2-oxopentanoate + H2O in the cytosol. Dihydroxy-acid dehydratase (2,3-dihydroxy-3-methylpentanoate) (EC 4.2.1.9), encoded by BN3788_RS13860 or BN3788_RS16615. MetaNetX MNXR79704.
- 3-hydroxy-2-methylpropanoate + NAD+ => 2-methyl-3-oxopropanoate + H+ + NADH in the cytosol. 3 hydroxyisobutyrate dehydrogenase (EC 1.1.1.31), encoded by BN3788_RS06170 or BN3788_RS17505. MetaNetX MNXR2960.
- D-erythro-3-Methylmalate + NAD+ => 2-Oxobutanoate + CO2 + NADH in the cytosol. (2R,3S)-3-methylmalate:NAD+ oxidoreductase, encoded by BN3788_RS13890.
- 3-Carboxy-2-hydroxy-4-methylpentanoate + NAD+ <=> 3-Carboxy-4-methyl-2-oxopentanoate + H+ + NADH in the cytosol. 3-isopropylmalate dehydrogenase (EC 1.1.1.85), encoded by BN3788_RS13890. MetaNetX MNXR3132.
- 3-Carboxy-2-hydroxy-4-methylpentanoate <=> 2-Isopropylmaleate + H2O in the cytosol. 3-isopropylmalate dehydratase (EC 4.2.1.33), encoded by BN3788_RS14045 or (BN3788_RS14045 and BN3788_RS14040) or BN3788_RS14040. MetaNetX MNXR3134.
- 2-Isopropylmaleate + H2O <=> 3-Carboxy-3-hydroxy-4-methylpentanoate in the cytosol. 2-isopropylmalate hydratase (EC 4.2.1.33), encoded by BN3788_RS14045 or (BN3788_RS14045 and BN3788_RS14040) or BN3788_RS14040. MetaNetX MNXR3133.
- (R)-2,3-Dihydroxy-3-methylbutanoate + NADP+ <=> (S)-2-Acetolactate + H+ + NADPH in the cytosol. ketol-acid reductoisomerase (2,3-dihydroxy-3-methylbutanoate) (EC 1.1.1.86), encoded by BN3788_RS13880. MetaNetX MNXR69294.
- (R)-2,3-Dihydroxy-3-methylbutanoate + NADP+ <=> 2-Oxo-3-hydroxyisovalerate + H+ + NADPH in the cytosol. ketol-acid reductoisomerase (2,3-dihydroxy-3-methylbutanoate) (EC 1.1.1.86), encoded by BN3788_RS13880. MetaNetX MNXR74267.
- 2-methylacetoacetyl-CoA(4-) + CoA => Acetyl-CoA + Propanoyl-CoA in the cytosol. 2-Methylacetyl-CoA thiolase (EC 2.3.1.16), encoded by BN3788_RS17500 or BN3788_RS12720 or BN3788_RS16235 or BN3788_RS16210 or BN3788_RS13655. MetaNetX MNXR342.
- Acetoacetate + Succinyl-CoA => Acetoacetyl-CoA + Succinate in the cytosol. 3-oxoacid CoA-transferase (Succinyl-CoA: acetoacetate) (EC 2.8.3.5), encoded by BN3788_RS16220 or BN3788_RS16215.